Glycine, serine and threonine metabolism - Dactylosporangium aurantiacum
KEGG pathway daur00260
Organism: Dactylosporangium aurantiacum (Prokaryotes > Bacteria > Actinomycetota > Dactylosporangium)
Genes are placed on KEGG's reference pathway by orthology. The organism may not use every step.
Class: Metabolism > Amino acid metabolism

Serine is derived from 3-phospho-D-glycerate, an intermediate of glycolysis, and glycine is derived from serine. Threonine is an essential amino acid, which animals cannot synthesize. In bacteria and plants, threonine is derived from aspartate.

Threonine biosynthesis, aspartate => homoserine => threonine (module M00018, complete in this genome)
Step 1: L-Aspartate => 4-Phospho-L-aspartate. ATP + L-Aspartate <=> ADP + 4-Phospho-L-aspartate (R00480, EC 2.7.2.4). Catalysed by aspartate kinase: Daura_49225.
Step 2: 4-Phospho-L-aspartate => L-Aspartate 4-semialdehyde. L-Aspartate 4-semialdehyde + Orthophosphate + NADP+ <=> 4-Phospho-L-aspartate + NADPH + H+ (R02291, EC 1.2.1.11). Catalysed by aspartate-semialdehyde dehydrogenase: Daura_43140, Daura_49220.
Step 3: L-Aspartate 4-semialdehyde <=> L-Homoserine. L-Homoserine + NAD+ <=> L-Aspartate 4-semialdehyde + NADH + H+ (R01773, EC 1.1.1.3). Catalysed by homoserine dehydrogenase: Daura_06575. Alternatively: L-Homoserine + NADP+ <=> L-Aspartate 4-semialdehyde + NADPH + H+ (R01775, EC 1.1.1.3). Catalysed by homoserine dehydrogenase: Daura_06575.
Step 4: L-Homoserine => O-Phospho-L-homoserine. ATP + L-Homoserine <=> ADP + O-Phospho-L-homoserine (R01771, EC 2.7.1.39). Catalysed by homoserine kinase: Daura_06600.
Step 5: O-Phospho-L-homoserine => L-Threonine. O-Phospho-L-homoserine + H2O <=> L-Threonine + Orthophosphate (R01466, EC 4.2.3.1). Catalysed by threonine synthase: Daura_02430, Daura_06580.

Glycine cleavage system (module M00621, complete in this genome)
Step 1: Glycine + Lipoylprotein <=> [Protein]-S8-aminomethyldihydrolipoyllysine + CO2 (R03425, EC 1.4.4.2). Catalysed by glycine cleavage system P protein (glycine dehydrogenase): gcvP (Daura_26795).
Step 2: [Protein]-S8-aminomethyldihydrolipoyllysine + Tetrahydrofolate <=> Dihydrolipoylprotein + 5,10-Methylenetetrahydrofolate + Ammonia (R04125, EC 2.1.2.10). Catalysed by glycine cleavage system T protein (aminomethyltransferase): gcvT (Daura_43300).
Step 3: Dihydrolipoylprotein => Lipoylprotein. Dihydrolipoylprotein + NAD+ <=> Lipoylprotein + NADH + H+ (R03815, EC 1.8.1.4). Catalysed by dihydrolipoyl dehydrogenase: lpdA (Daura_42905), lpdA (Daura_43315).
Step 4: From the substrate of step 2: Glycine + Tetrahydrofolate => Ammonia + 5,10-Methylenetetrahydrofolate. Glycine + Tetrahydrofolate + NAD+ <=> 5,10-Methylenetetrahydrofolate + Ammonia + CO2 + NADH + H+ (R01221, EC 1.4.1.27). Catalysed by glycine cleavage system P protein (glycine dehydrogenase): gcvP; dihydrolipoyl dehydrogenase: lpdA; glycine cleavage system T protein (aminomethyltransferase): gcvT; glycine cleavage system H protein: gcvH (Daura_35865).

Cysteine biosynthesis, homocysteine + serine => cysteine (module M00338, complete in this genome)
Step 1: L-Serine + L-Homocysteine => L-Cystathionine. L-Serine + L-Homocysteine <=> L-Cystathionine + H2O (R01290, EC 4.2.1.22). Catalysed by cystathionine beta-synthase: Daura_47345.
Step 2: L-Cystathionine <=> L-Cysteine. L-Cystathionine + H2O <=> L-Cysteine + Ammonia + 2-Oxobutanoate (R01001, EC 4.4.1.1). Catalysed by cystathionine gamma-lyase: Daura_07525, Daura_32545.

Betaine degradation, bacteria, betaine => pyruvate (module M00975, partly present)
Step 1: Betaine => N,N-Dimethylglycine. Reaction R13016. No gene is listed for this step.
Step 2: N,N-Dimethylglycine => Sarcosine. Reaction R01564 or R01565 or R13028. No gene is listed for this step.
Step 3: Sarcosine => Glycine. Sarcosine + H2O + Oxygen <=> Glycine + Formaldehyde + Hydrogen peroxide (R00610, EC 1.5.3.1). Catalysed by sarcosine oxidase: solA (Daura_04070).
Step 4: Glycine <=> L-Serine. 5,10-Methylenetetrahydrofolate + Glycine + H2O <=> Tetrahydrofolate + L-Serine (R00945, EC 2.1.2.1). Catalysed by glycine hydroxymethyltransferase: Daura_06680, Daura_07245, Daura_41510.
Step 5: L-Serine => Pyruvate. L-Serine <=> Pyruvate + Ammonia (R00220, EC 4.3.1.17, 4.3.1.19). Catalysed by L-serine dehydratase: Daura_39395; threonine dehydratase: Daura_10550, Daura_37125, Daura_47250, Daura_49935.

Serine biosynthesis, glycerate-3P => serine (module M00020, partly present)
Step 1: 3-Phospho-D-glycerate <=> 3-Phosphonooxypyruvate. 3-Phospho-D-glycerate + NAD+ <=> 3-Phosphonooxypyruvate + NADH + H+ (R01513, EC 1.1.1.95). Catalysed by D-3-phosphoglycerate dehydrogenase / 2-oxoglutarate reductase: serA (Daura_07280), serA (Daura_35660).
Step 2: 3-Phosphonooxypyruvate <=> O-Phospho-L-serine. O-Phospho-L-serine + 2-Oxoglutarate <=> 3-Phosphonooxypyruvate + L-Glutamate (R04173, EC 2.6.1.52). Catalysed by phosphoserine aminotransferase: Daura_49105.
Step 3: O-Phospho-L-serine => L-Serine. Reaction R00582. No gene is listed for this step.

Further reactions
Betaine aldehyde => Betaine. Betaine aldehyde + NAD+ + H2O <=> Betaine + NADH + 2 H+ (R02565, EC 1.2.1.8). Catalysed by betaine-aldehyde dehydrogenase: Daura_33555, Daura_46875.
Betaine aldehyde => Betaine. Betaine aldehyde + NADP+ + H2O <=> Betaine + NADPH + 2 H+ (R02566, EC 1.2.1.8). Catalysed by betaine-aldehyde dehydrogenase: Daura_33555, Daura_46875.
L-Threonine <=> Glycine. L-Threonine <=> Glycine + Acetaldehyde (R00751, EC 4.1.2.48). Catalysed by threonine aldolase: Daura_42895.
Glycine => Glyoxylate. Glycine + H2O + Oxygen <=> Glyoxylate + Ammonia + Hydrogen peroxide (R00366, EC 1.4.3.3). Catalysed by D-amino-acid oxidase: Daura_07455, Daura_28770, Daura_28785.
Glycine <=> L-Allothreonine. L-Allothreonine <=> Glycine + Acetaldehyde (R06171, EC 4.1.2.48). Catalysed by threonine aldolase: Daura_42895.
L-Threonine => 2-Oxobutanoate. L-Threonine <=> 2-Oxobutanoate + Ammonia (R00996, EC 4.3.1.19). Catalysed by threonine dehydratase: Daura_10550, Daura_37125, Daura_47250, Daura_49935.
L-Serine => L-Cysteine. L-Serine + Hydrogen sulfide <=> L-Cysteine + H2O (R00891, EC 4.2.1.22). Catalysed by cystathionine beta-synthase: Daura_47345.
L-Serine => L-Tryptophan. L-Serine + Indoleglycerol phosphate <=> L-Tryptophan + D-Glyceraldehyde 3-phosphate + H2O (R02722, EC 4.2.1.20). Catalysed by tryptophan synthase alpha chain: Daura_42350, trpA (Daura_47185); tryptophan synthase beta chain: trpB (Daura_42355), trpB (Daura_47180); tryptophan synthase beta chain: Daura_39310.
D-Glycerate => 2-Phospho-D-glycerate. D-Glycerate + ATP <=> 2-Phospho-D-glycerate + ADP (R08572, EC 2.7.1.165). Catalysed by glycerate 2-kinase: Daura_43250.
2-Phospho-D-glycerate <=> 3-Phospho-D-glycerate (R01518, EC 5.4.2.11). Catalysed by 2,3-bisphosphoglycerate-dependent phosphoglycerate mutase: Daura_03210.

Modules complete in this genome
Cysteine biosynthesis, homocysteine + serine => cysteine (M00338)
Threonine biosynthesis, aspartate => homoserine => threonine (M00018)
Glycine cleavage system (M00621)
